A KEGG organism pathway
Organism: Serinus canaria (common canary) (Eukaryotes > Animals > Birds > Passeriformes)
Projected from a reference pathway through KEGG orthologs, so not all of it need apply to this organism.

## Reaction sequence 1
(1) Uracil <=> 5,6-Dihydrouracil. 5,6-Dihydrouracil + NADP+ <=> Uracil + NADPH + H+ (R00978, EC 1.3.1.2). Catalysed by dihydropyrimidine dehydrogenase (NADP+): DPYD (103815131).
(2) 5,6-Dihydrouracil <=> 3-Ureidopropionate. 5,6-Dihydrouracil + H2O <=> 3-Ureidopropionate (R02269, EC 3.5.2.2). Catalysed by dihydropyrimidinase: DPYS (103814007).
(3) 3-Ureidopropionate <=> beta-Alanine. 3-Ureidopropionate + H2O <=> beta-Alanine + CO2 + Ammonia (R00905, EC 3.5.1.6). Catalysed by beta-ureidopropionase: UPB1 (103818012).
(4) New starting compound: Thymine => (R)-5,6-Dihydrothymine. (R)-5,6-Dihydrothymine + NADP+ <=> Thymine + NADPH + H+ (R01415, EC 1.3.1.2). Catalysed by dihydropyrimidine dehydrogenase (NADP+): DPYD.
(5) (R)-5,6-Dihydrothymine => (R)-3-Ureidoisobutyrate. (R)-5,6-Dihydrothymine + H2O <=> (R)-3-Ureidoisobutyrate (R03055, EC 3.5.2.2). Catalysed by dihydropyrimidinase: DPYS.
(6) (R)-3-Ureidoisobutyrate => (R)-3-Amino-2-methylpropanoate. (R)-3-Ureidoisobutyrate + H2O <=> (R)-3-Amino-2-methylpropanoate + CO2 + Ammonia (R04666, EC 3.5.1.6). Catalysed by beta-ureidopropionase: UPB1.

## Reaction sequence 2 (genes listed for only part of it)
(1) Propanoyl-CoA <=> Propenoyl-CoA. Electron-transferring flavoprotein + Propanoyl-CoA <=> Reduced electron-transferring flavoprotein + Propenoyl-CoA (R04432, EC 1.3.8.1). Catalysed by butyryl-CoA dehydrogenase: ACADS (103818033). Alternatively: Propanoyl-CoA + Oxygen <=> Propenoyl-CoA + Hydrogen peroxide (R12356, EC 1.3.3.6). Catalysed by acyl-CoA oxidase: ACOX1 (103819860), ACOX3 (103823998).
(2) Propenoyl-CoA <=> 3-Hydroxypropionyl-CoA. 3-Hydroxypropionyl-CoA <=> Propenoyl-CoA + H2O (R03045, EC 4.2.1.17). Catalysed by enoyl-CoA hydratase: ECHS1 (103814229); enoyl-CoA hydratase / 3-hydroxyacyl-CoA dehydrogenase / 3,2-trans-enoyl-CoA isomerase: EHHADH (103815479); enoyl-CoA hydratase / long-chain 3-hydroxyacyl-CoA dehydrogenase: HADHA (103824695).
(3) 3-Hydroxypropionyl-CoA <=> 3-Hydroxypropanoate. 3-Hydroxypropanoate + CoA <=> 3-Hydroxypropionyl-CoA + H2O (R03158, EC 3.1.2.4). Catalysed by 3-hydroxyisobutyryl-CoA hydrolase: HIBCH (103814543).
(4) 3-Hydroxypropanoate <=> 3-Oxopropanoate. Reaction R01608. No gene is listed for this step.
(5) 3-Oxopropanoate => Acetyl-CoA. 3-Oxopropanoate + CoA + NAD+ <=> Acetyl-CoA + CO2 + NADH + H+ (R00705, EC 1.2.1.18, 1.2.1.27). Catalysed by malonate-semialdehyde dehydrogenase (acetylating) / methylmalonate-semialdehyde dehydrogenase: ALDH6A1 (103826531). Alternatively: 3-Oxopropanoate + CoA + NADP+ <=> Acetyl-CoA + CO2 + NADPH + H+ (R00706, EC 1.2.1.18). Catalysed by malonate-semialdehyde dehydrogenase (acetylating) / methylmalonate-semialdehyde dehydrogenase: ALDH6A1.

## Further reactions
* beta-Alanine <=> 3-Oxopropanoate. beta-Alanine + 2-Oxoglutarate <=> 3-Oxopropanoate + L-Glutamate (R00908, EC 2.6.1.19). Catalysed by 4-aminobutyrate aminotransferase / (S)-3-amino-2-methylpropionate transaminase: ABAT (103817737).
* Carnosine => beta-Alanine + L-Histidine. Carnosine + H2O <=> beta-Alanine + L-Histidine (R01166, EC 3.4.13.18, 3.4.13.20). Catalysed by beta-Ala-His dipeptidase: CNDP1 (103815755); cytosolic nonspecific dipeptidase: CNDP2 (103826354).
* beta-Alanyl-N(pi)-methyl-L-histidine => beta-Alanine. beta-Alanyl-N(pi)-methyl-L-histidine + H2O <=> beta-Alanine + N(pi)-Methyl-L-histidine (R03288, EC 3.4.13.20). Catalysed by beta-Ala-His dipeptidase: CNDP1.
* L-Aspartate => beta-Alanine. L-Aspartate <=> beta-Alanine + CO2 (R00489, EC 4.1.1.11, 4.1.1.15). Catalysed by glutamate decarboxylase: GAD2 (103812765), GAD1 (103814425); sulfinoalanine decarboxylase / aspartate 1-decarboxylase: GADL1 (103812944), CSAD (103823861).
* Malonyl-CoA => Acetyl-CoA. Malonyl-CoA <=> Acetyl-CoA + CO2 (R00233, EC 4.1.1.9). Catalysed by malonyl-CoA decarboxylase: MLYCD (103816866).
* Spermine => Spermidine + 3-Aminopropanal. Spermine + Oxygen + H2O <=> Spermidine + 3-Aminopropanal + Hydrogen peroxide (R09076, EC 1.5.3.16). Catalysed by spermine oxidase: SMOX (103823102).
* 3-Aminopropanal => beta-Alanine. 3-Aminopropanal + NAD+ + H2O <=> beta-Alanine + NADH + H+ (R00904, EC 1.2.1.3, 1.2.1.5). Catalysed by aldehyde dehydrogenase (NAD+): ALDH2 (103818306), 103820318, 103825293; aldehyde dehydrogenase (NAD(P)+): ALDH3B1 (103822172), 103822173; aldehyde dehydrogenase family 9 member A1: ALDH9A1 (103823370); aldehyde dehydrogenase family 7 member A1: ALDH7A1 (103821480).
* 4-Aminobutyraldehyde => 4-Aminobutanoate. 4-Aminobutyraldehyde + NAD+ + H2O <=> 4-Aminobutanoate + NADH + H+ (R02549, EC 1.2.1.3). Catalysed by aldehyde dehydrogenase (NAD+): ALDH2, 103820318, 103825293; aldehyde dehydrogenase family 9 member A1: ALDH9A1; aldehyde dehydrogenase family 7 member A1: ALDH7A1.
* 1,3-Diaminopropane => 3-Aminopropanal. 1,3-Diaminopropane + Oxygen + H2O <=> 3-Aminopropanal + Ammonia + Hydrogen peroxide (R03139, EC 1.4.3.21). Catalysed by primary-amine oxidase: AOC3 (103821576).

## Compounds on the reference map, across all species
Acetyl-CoA; L-Aspartate; Malonyl-CoA; beta-Alanine; Propanoyl-CoA; Uracil; L-Histidine; 3-Oxopropanoate; Spermidine; 4-Aminobutanoate; Malonate; Carnosine; 5,6-Dihydrouracil; 4-Aminobutyraldehyde; Spermine; Propynoate; Pantothenate; Propenoyl-CoA; 1,3-Diaminopropane; 3-Hydroxypropanoate; N-Acetyl-beta-alanine; beta-Alanyl-N(pi)-methyl-L-histidine; beta-Alanyl-CoA; 3-Ureidopropionate; D-4'-Phosphopantothenate; Quinolinate; beta-Alanyl-L-arginine; beta-Alanyl-L-lysine; 3-Aminopropanal; 3-Hydroxypropionyl-CoA; beta-Nitropropanoate; 3-Aminopropiononitrile

Name of this pathway: beta-Alanine metabolism - Serinus canaria (common canary)
KEGG pathway scan00410
Class: Metabolism > Metabolism of other amino acids

## Modules complete in this genome
* Pyrimidine degradation, uracil => beta-alanine, thymine => 3-aminoisobutanoate (M00046)

## Related pathways
* Fatty acid biosynthesis; Pyrimidine metabolism; Alanine, aspartate and glutamate metabolism; Arginine and proline metabolism; Propanoate metabolism; Pantothenate and CoA biosynthesis
